Pathway: Ubiquinone and other terpenoid-quinone biosynthesis - Daphnia magna (water flea)
KEGG pathway dmk00130
Organism: Daphnia magna (water flea) (Eukaryotes > Animals > other Arthropods > Crustaceans)
The steps and any description are KEGG's general ones. This genome's genes are matched to them by orthology.
Class: Metabolism > Metabolism of cofactors and vitamins

Ubiquinone (UQ), also called coenzyme Q, and plastoquinone (PQ) are electron carriers in oxidative phosphorylation and photosynthesis, respectively. The quinoid nucleus of ubiquinone is derived from the shikimate pathway; 4-hydroxybenzoate is directly formed from chorismate in bacteria, while it can be formed from either chorismate or tyrosine in yeast. The following biosynthesis of terpenoid moiety involves reactions of prenylation, decarboxylation, and three hydroxylations alternating with three methylations. The order of these reactions are somewhat different between bacteria and yeast. Phylloquinone (vitamin K1), menaquinone (vitamin K2), and tocopherol (vitamin E) are fat-soluble vitamins. Phylloquinone is a compound present in all photosynthetic plants serving as a cofactor for photosystem I-mediated electron transport. Menaquinone is an obligatory component of the electron-transfer pathway in bacteria.

Ubiquinone biosynthesis, eukaryotes, 4-hydroxybenzoate + polyprenyl-PP => ubiquinone (module M00128, complete in this genome)
1) 4-Hydroxybenzoate + all-trans-Polyprenyl diphosphate => 4-Hydroxy-3-polyprenylbenzoate. all-trans-Polyprenyl diphosphate + 4-Hydroxybenzoate <=> 4-Hydroxy-3-polyprenylbenzoate + Diphosphate (R05000, EC 2.5.1.39). Catalysed by 4-hydroxybenzoate polyprenyltransferase: Coq2 (116922955).
2) 4-Hydroxy-3-polyprenylbenzoate => 3,4-Dihydroxy-5-polyprenylbenzoate. 4-Hydroxy-3-polyprenylbenzoate + 2 Reduced [2Fe-2S] ferredoxin + Oxygen + 2 H+ <=> 3,4-Dihydroxy-5-polyprenylbenzoate + 2 Oxidized [2Fe-2S] ferredoxin + H2O (R08770, EC 1.14.15.45). Catalysed by 4-hydroxy-3-polyprenylbenzoate 5-hydroxylase / 2-methoxy-6-polyprenylphenol 4-hydroxylase: 116935476, 123470200.
3) 3,4-Dihydroxy-5-polyprenylbenzoate => 3-Methoxy-4-hydroxy-5-polyprenylbenzoate. 3,4-Dihydroxy-5-polyprenylbenzoate + S-Adenosyl-L-methionine <=> 3-Methoxy-4-hydroxy-5-polyprenylbenzoate + S-Adenosyl-L-homocysteine (R08771, EC 2.1.1.114). Catalysed by polyprenyldihydroxybenzoate methyltransferase / 3-demethylubiquinol 3-O-methyltransferase: 116917670, 116917672.
4) 3-Methoxy-4-hydroxy-5-polyprenylbenzoate => 2-Polyprenyl-6-methoxyphenol. 3-Methoxy-4-hydroxy-5-polyprenylbenzoate <=> 2-Polyprenyl-6-methoxyphenol + CO2 (R08772, EC 4.1.1.130). Catalysed by 4-hydroxy-3-methoxy-5-polyprenylbenzoate decarboxylase: Coq4 (116919900).
5) 2-Polyprenyl-6-methoxyphenol => 2-Methoxy-6-all-trans-polyprenyl-1,4-benzoquinol. 2-Polyprenyl-6-methoxyphenol + 2 Reduced [2Fe-2S] ferredoxin + Oxygen + 2 H+ <=> 2-Methoxy-6-all-trans-polyprenyl-1,4-benzoquinol + 2 Oxidized [2Fe-2S] ferredoxin + H2O (R13426, EC 1.14.15.46). Catalysed by 4-hydroxy-3-polyprenylbenzoate 5-hydroxylase / 2-methoxy-6-polyprenylphenol 4-hydroxylase: 116935476, 123470200.
6) 2-Methoxy-6-all-trans-polyprenyl-1,4-benzoquinol => 5-Methoxy-2-methyl-3-(all-trans-polyprenyl)benzene-1,4-diol. S-Adenosyl-L-methionine + 2-Methoxy-6-all-trans-polyprenyl-1,4-benzoquinol <=> S-Adenosyl-L-homocysteine + 5-Methoxy-2-methyl-3-(all-trans-polyprenyl)benzene-1,4-diol (R09737, EC 2.1.1.201). Catalysed by 2-methoxy-6-polyprenyl-1,4-benzoquinol methylase: Coq5 (116922969).
7) 5-Methoxy-2-methyl-3-(all-trans-polyprenyl)benzene-1,4-diol <=> 2-Polyprenyl-3-methyl-6-methoxy-1,4-benzoquinone. Reaction R13456. No gene is listed for this step.
8) 2-Polyprenyl-3-methyl-6-methoxy-1,4-benzoquinone => 2-Polyprenyl-3-methyl-5-hydroxy-6-methoxy-1,4-benzoquinone. 2-Polyprenyl-3-methyl-6-methoxy-1,4-benzoquinone + NADH + Oxygen <=> 2-Polyprenyl-3-methyl-5-hydroxy-6-methoxy-1,4-benzoquinone + NAD+ + H2O (R13408, EC 1.14.13.253). Catalysed by 3-demethoxyubiquinone 3-hydroxylase (NADH): 116917707, 123470270.
9) 2-Polyprenyl-3-methyl-5-hydroxy-6-methoxy-1,4-benzoquinone <=> Ubiquinone. 2-Polyprenyl-3-methyl-5-hydroxy-6-methoxy-1,4-benzoquinone + S-Adenosyl-L-methionine <=> Ubiquinone + S-Adenosyl-L-homocysteine (R08781, EC 2.1.1.64). Catalysed by polyprenyldihydroxybenzoate methyltransferase / 3-demethylubiquinol 3-O-methyltransferase: 116917670, 116917672.

Further reactions
- Phylloquinol => Vitamin K1 epoxide. Gla protein + Vitamin K1 epoxide + H2O <=> Gla protein precursor + Phylloquinol + CO2 + Oxygen (R05144, EC 4.1.1.90). Catalysed by vitamin K-dependent gamma-carboxylase: 116932807.
- Vitamin K1 epoxide => Phylloquinone. Phylloquinone + Oxidized dithiothreitol + H2O <=> Vitamin K1 epoxide + Dithiothreitol (R03511, EC 1.17.4.4). Catalysed by vitamin-K-epoxide reductase (warfarin-sensitive): Vkor (123471513).
- Menaquinol => 2,3-Epoxymenaquinone. 2,3-Epoxymenaquinone + Gla protein + H2O <=> Menaquinol + Gla protein precursor + CO2 + Oxygen (R09991, EC 4.1.1.90). Catalysed by vitamin K-dependent gamma-carboxylase: 116932807.
- 2,3-Epoxymenaquinone => Menaquinone. 2,3-Epoxymenaquinone + Dithiothreitol <=> Menaquinone + Oxidized dithiothreitol + H2O (R09992, EC 1.17.4.4). Catalysed by vitamin-K-epoxide reductase (warfarin-sensitive): Vkor.
- L-Tyrosine => 3-(4-Hydroxyphenyl)pyruvate. L-Tyrosine + 2-Oxoglutarate <=> 3-(4-Hydroxyphenyl)pyruvate + L-Glutamate (R00734, EC 2.6.1.5). Catalysed by tyrosine aminotransferase: Tat (116930874).
- 3-(4-Hydroxyphenyl)pyruvate => Homogentisate. 3-(4-Hydroxyphenyl)pyruvate + Oxygen <=> Homogentisate + CO2 (R02521, EC 1.13.11.27). Catalysed by 4-hydroxyphenylpyruvate dioxygenase: 116927996.
- 4-Coumarate => p-Coumaroyl-CoA. ATP + 4-Coumarate + CoA <=> AMP + Diphosphate + p-Coumaroyl-CoA (R01616, EC 6.2.1.12). Catalysed by 4-coumarate--CoA ligase: 116929152, 116929155, 116929698, 116929701, 116929702, 116929703, 116930147, 123466554.
- 2-Hexaprenyl-3-methyl-5-hydroxy-6-methoxy-1,4-benzoquinone => Ubiquinone. 2-Hexaprenyl-3-methyl-5-hydroxy-6-methoxy-1,4-benzoquinone + S-Adenosyl-L-methionine <=> Ubiquinone-6 + S-Adenosyl-L-homocysteine (R02175, EC 2.1.1.64). Catalysed by polyprenyldihydroxybenzoate methyltransferase / 3-demethylubiquinol 3-O-methyltransferase: 116917670, 116917672.
- S-Adenosyl-L-methionine + 3-Demethylubiquinone-9 <=> S-Adenosyl-L-homocysteine + Ubiquinone-9 (R07235, EC 2.1.1.64). Catalysed by polyprenyldihydroxybenzoate methyltransferase / 3-demethylubiquinol 3-O-methyltransferase: 116917670, 116917672.
- 2-Polyprenyl-6-methoxyphenol + Oxygen <=> 2-Polyprenyl-6-methoxy-1,4-benzoquinone + H2O (R08773, EC 1.14.13.-). Catalysed by 4-hydroxy-3-polyprenylbenzoate 5-hydroxylase / 2-methoxy-6-polyprenylphenol 4-hydroxylase: 116935476, 123470200.
- 2-Polyprenyl-6-methoxy-1,4-benzoquinone + S-Adenosyl-L-methionine <=> 2-Polyprenyl-3-methyl-6-methoxy-1,4-benzoquinone + S-Adenosyl-L-homocysteine (R08774). Catalysed by 2-methoxy-6-polyprenyl-1,4-benzoquinol methylase: Coq5.

Modules complete in this genome
- Ubiquinone biosynthesis, eukaryotes, 4-hydroxybenzoate + polyprenyl-PP => ubiquinone (M00128)
